One subsystem of EMBL GEMs Aquimarina spongiae DSM 22623, a genome-scale metabolic model of Aquimarina spongiae DSM 22623: 11 reactions and 13 genes.
The model file names no subsystems; reactions are grouped by the subsystem or pathway that their identifiers have in BiGG, VMH, KEGG or MetaCyc, so a group may be only a fragment of its pathway.

1. Oxoglutarate dehydrogenase (dihydrolipoamide S-succinyltransferase), EC 2.3.1.61
   CoA + S Succinyldihydrolipoamide -> Succinyl-CoA + Dihydrolipoamide  (cytosol)
   Genes: WP_073315745.1 or WP_073320592.1

2. Succinyl-CoA synthetase (ADP-forming), EC 6.2.1.5
   ATP + CoA + Succinate <-> ADP + Phosphate + Succinyl-CoA  (cytosol)
   Genes: WP_073313189.1 and WP_073320462.1

3. Fumarase, EC 4.2.1.2
   Fumarate + H2O <-> L-Malate  (cytosol)
   Genes: WP_073314183.1

4. Malate dehydrogenase, EC 1.1.1.37
   L-Malate + NAD+ <-> H+ + NADH + Oxaloacetate  (cytosol)
   Genes: WP_073321029.1

5. Citrate synthase, EC 2.3.3.3
   Acetyl-CoA + H2O + Oxaloacetate -> Citrate + CoA + H+  (cytosol)
   Genes: WP_073316896.1

6. Aconitase, EC 4.2.1.3
   Citrate <-> Isocitrate  (cytosol)
   Genes: WP_073315158.1 or WP_073315160.1

7. Aconitase (half-reaction B, Isocitrate hydro-lyase), EC 4.2.1.3
   Cis-Aconitate + H2O <-> Isocitrate  (cytosol)
   Genes: WP_073315160.1

8. Isocitrate dehydrogenase (NADP), EC 1.1.1.42
   Isocitrate + NADP+ <-> 2-Oxoglutarate + CO2 + NADPH  (cytosol)
   Genes: WP_073316233.1

9. 2-Oxogluterate dehydrogenase, EC 2.3.1.61
   2-Oxoglutarate + CoA + NAD+ -> CO2 + NADH + Succinyl-CoA  (cytosol)
   Genes: WP_073315745.1 and WP_073315746.1 and WP_073316299.1

10. 2 oxoglutarate decarboxylase, EC 4.1.1.71
   2-Oxoglutarate + H+ -> CO2 + Succinic semialdehyde  (cytosol)
   Genes: WP_073313102.1

11. Aconitase (half-reaction A, Citrate hydro-lyase), EC 4.2.1.3
   Citrate <-> Cis-Aconitate + H2O  (cytosol)
   Genes: WP_073315160.1

Genes: WP_073315158.1, WP_073315160.1, WP_073315745.1, WP_073320592.1, WP_073315746.1, WP_073316299.1, WP_073316896.1, WP_073314183.1, WP_073316233.1, WP_073321029.1, WP_073313102.1, WP_073313189.1, WP_073320462.1

Subsystem: Citric Acid Cycle